Exchange and demand reactions in Legionella clemsonensis CDC D5610
Subsystem of EMBL GEMs Legionella clemsonensis CDC D5610, a genome-scale metabolic model of Legionella clemsonensis CDC D5610. It holds 130 reactions.

Boundary reactions, extracellular space, both ways: (R)-Propane-1,2-diol; (S)-Propane-1,2-diol; D-Glucose; H2O; H+; 2-Phosphoglycolate; 3,4-Dihydroxybenzoate; L-Leucine; 4-Hydroxybenzaldehyde; 4-Hydroxybenzoate; Chloride; L-Arabinose; 4-Aminobutanoate; Acetoacetate; Acetaldehyde; Acetate; Phosphate; Ammonium; Adenine; 2-Oxoglutarate; D-Alanyl-D-alanine; L-Asparagine; L-Glutamine; L-Serine; L-Threonine; L-Arginine; Allantoin; N-Acetyl-D-glucosamine(anhydrous)N-Acetylmuramic acid; D Arabinose; Fe3+; L-Lysine; Ornithine; Arsenite; Arsenate; Potassium; L-Proline; Methanol; Butyrate (n-C4:0); Benzaldehyde; Benzoate; Calcium; Magnesium; Mn2+; Co2+; Zinc; Formate; CO2; Core oligosaccharide lipid A; Cu2+; Cu+; O2; L-Glutamate; Decanoate (n-C10:0); Dodecanoate (n-C12:0); D-Serine; D-Galacturonate; Hexadecanoate (n-C16:0); Hexadecenoate (n-C16:1); Octadecanoate (n-C18:0); Octadecenoate (n-C18:1); Tetradecanoate (n-C14:0); Ethanol; H2; Fe2+; Sn-Glycero-3-phosphocholine; Sn-Glycero-3-phospho-1-inositol; Glycerophosphoserine; D-Galactose; Reduced glutathione; D-Gluconate; D-Glucuronate 1-phosphate; D-Glucuronate; Glycerol 3-phosphate; D-Glyceraldehyde; Glycine betaine; Glycerol 2-phosphate; (R)-Glycerate; Glycolate; Glycerol; Oxidized glutathione; Hydrogen peroxide; Guanine; Hydrogen sulfide; L-Histidine; Hypoxanthine; Hexanoate (n-C6:0); Isobutyrate; Indole 3 acetaldehyde; L-Isoleucine; KDO(2)-lipid IV(A); KDO(2)-lipid (A); Hepta-acylated core oligosaccharide lipid A (E. coli); Hepta-acylated KDO(2)-lipid (A); D-Mannose 6-phosphate; L-Methionine; NMN; Nitrite; Nitrate; Undecaprenyl diphosphate galactose-rhamnose-mannose-abequose-acetyl; Octanoate (n-C8:0); Phenylacetaldehyde; Phenylacetic acid; Propionate (n-C3:0); L-Prolinylglycine; Putrescine; Pyridoxine; Pyruvate; Sulfate; L-Tyrosine; L-Valine; Ribitol; Spermidine; D-Ribose; Salmochelin-S4-Fe-III; Salmochelin-S4; D-Sorbitol; Sulfite; Sulfur; Thiamin; Toluene; Trehalose; Thiosulfate; Tetradecenoate (n-C14:1); Xanthine.

Boundary reactions, cytosol, leaves the system: 2-Octaprenyl-6-hydroxyphenol; P-Cresol; 4-Hydroxy-benzyl alcohol; 5'-deoxyribose; Heme O; Lipoate (protein bound).